AMP biosynthesis via salvage pathway in Thermoanaerobacter brockii subsp. finnii Ako-1

Class: Purine metabolism. Proteins placed by automatic annotation (unreviewed entries).

Sub-pathway: AMP from ADP
Step 1 of 1: adenylate kinase (EC 2.7.4.3). Genes: adk (Thebr_0404, E8UV04)
  AMP + ATP = 2 ADP [RHEA:12973]

Sub-pathway: AMP from adenine
Step 1 of 1: adenine phosphoribosyltransferase (EC 2.4.2.7). Genes: apt (Thebr_1053, E8USA0)
  AMP + diphosphate = 5-phospho-alpha-D-ribose 1-diphosphate + adenine [RHEA:16609]
